EMBL GEMs Bacillus selenitireducens MLS10: Alternate Carbon Metabolism
Organism: Bacillus selenitireducens MLS10
73 reactions and 61 genes.
The model file names no subsystems; reactions are grouped by the subsystem or pathway that their identifiers have in BiGG, VMH, KEGG or MetaCyc, so a group may be only a fragment of its pathway.

1. S-Propane-1,2-diol facilitated transport (12PPDt)
   (S)-Propane-1,2-diol [extracellular space] <=> (S)-Propane-1,2-diol [cytosol]

2. 2-dehydro-D-gluconate reductase (NADH) (2DGLCNRx)
   H+ + Nicotinamide adenine dinucleotide - reduced + 2-Dehydro-D-gluconate => D-Gluconate + Nicotinamide adenine dinucleotide  (cytosol)
   Genes: WP_013172110.1

3. 5-dehydro-D-gluconate reductase (5DGLCNR), EC 1.1.1.69
   5-Dehydro-D-gluconate + H+ + Nicotinamide adenine dinucleotide phosphate - reduced <=> D-Gluconate + Nicotinamide adenine dinucleotide phosphate  (cytosol)
   Genes: WP_013173134.1

4. 2-dehydro-D-gluconate reductase (NADPH) (2DGLCNRy), EC 1.1.1.215
   H+ + Nicotinamide adenine dinucleotide phosphate - reduced + 2-Dehydro-D-gluconate => D-Gluconate + Nicotinamide adenine dinucleotide phosphate  (cytosol)
   Genes: WP_013172110.1

5. Arbutin 6-phosphate glucohydrolase (AB6PGH), EC 3.2.1.86
   Arbutin 6-phosphate + H2O => D-Glucose 6-phosphate + Hydroquinone  (cytosol)
   Genes: WP_013171159.1

6. Phosphoglucomutase (PGMT), EC 5.4.2.5
   D-Glucose 1-phosphate <=> D-Glucose 6-phosphate  (cytosol)
   Genes: WP_013171343.1

7. Alpha,alpha-trehalose-phosphate synthase (UDP-forming) (TRE6PS), EC 2.4.1.15
   D-Glucose 6-phosphate + UDPglucose => H+ + Alpha,alpha'-Trehalose 6-phosphate + UDP  (cytosol)

8. Trehalose-6-phosphate hydrolase (TRE6PH), EC 3.2.1.93
   H2O + Alpha,alpha'-Trehalose 6-phosphate => D-Glucose 6-phosphate + D-Glucose  (cytosol)
   Genes: WP_013173656.1

9. Xylose isomerase (XYLI2), EC 5.3.1.5
   D-Glucose <=> D-Fructose  (cytosol)
   Genes: WP_013173730.1

10. Hexokinase (D-fructose:ATP) (HEX7), EC 2.7.1.4
   ATP + D-Fructose => ADP + D-Fructose 6-phosphate + H+  (cytosol)
   Genes: WP_013174126.1

11. D-fructose 6-phosphate phosphatase (F6PP)
   D-Fructose 6-phosphate + H2O => D-Fructose + Phosphate  (cytosol)
   Genes: WP_013173133.1

12. Mannose-6-phosphate isomerase (MAN6PI), EC 5.3.1.8
   D-Mannose 6-phosphate <=> D-Fructose 6-phosphate  (cytosol)
   Genes: WP_013173931.1

13. N-acetylmuramate 6-phosphate hydrolase (ACM6PH), EC 4.2.1.126
   N-acetylmuramate 6-phosphate + H2O => N-Acetyl-D-glucosamine 6-phosphate + D-Lactate  (cytosol)
   Genes: WP_013171166.1

14. N-acetylglucosamine-6-phosphate deacetylase (AGDC), EC 3.5.1.25
   N-Acetyl-D-glucosamine 6-phosphate + H2O => Acetate + D-Glucosamine 6-phosphate  (cytosol)
   Genes: WP_013171156.1

15. Glucosamine-6-phosphate deaminase (G6PDA), EC 3.5.99.6
   D-Glucosamine 6-phosphate + H2O => D-Fructose 6-phosphate + Ammonium  (cytosol)
   Genes: WP_013171155.1

16. N-acetylmannosamine 6-phosphate epimerase (AMANAPEr), EC 5.1.3.9
   N-Acetyl-D-mannosamine 6-phosphate <=> N-Acetyl-D-glucosamine 6-phosphate  (cytosol)

17. Adenosine hydrolase (ADNUC), EC 3.2.2.8
   Adenosine + H2O => Adenine + D-Ribose  (cytosol)
   Genes: WP_013174011.1

18. Ribokinase (RBK), EC 2.7.1.15
   ATP + D-Ribose => ADP + H+ + Alpha-D-Ribose 5-phosphate  (cytosol)
   Genes: WP_013171856.1 or WP_083769581.1

19. Phosphopentomutase (PPM), EC 5.4.2, 5.4.2.2, 5.4.2.7
   Alpha-D-Ribose 1-phosphate <=> Alpha-D-Ribose 5-phosphate  (cytosol)
   Genes: WP_013173125.1

20. Ribose 5-phosphate phosphatase (R5PP)
   H2O + Alpha-D-Ribose 5-phosphate => Phosphate + D-Ribose  (cytosol)
   Genes: WP_013173133.1

21. Alcohol dehydrogenase (methanol) (ALCD1), EC 1.1.1.244
   Methanol + Nicotinamide adenine dinucleotide <=> Formaldehyde + H+ + Nicotinamide adenine dinucleotide - reduced  (cytosol)

22. Alcohol dehydrogenase (glycerol) (ALCD19), EC 1.1.1.72
   D-Glyceraldehyde + H+ + Nicotinamide adenine dinucleotide - reduced <=> Glycerol + Nicotinamide adenine dinucleotide  (cytosol)
   Genes: WP_013171607.1

23. Glycerol kinase (GLYK), EC 2.7.1.30
   ATP + Glycerol => ADP + Glycerol 3-phosphate + H+  (cytosol)
   Genes: WP_013173465.1

24. Glycerol-3-phosphatase (G3PT), EC 3.1.3.21
   Glycerol 3-phosphate + H2O => Glycerol + Phosphate  (cytosol)
   Genes: WP_013173133.1

25. Alcohol dehydrogenase (butanol) (ALCD4), EC 1.1.1, 1.1.1.-
   Nicotinamide adenine dinucleotide + Butanol <=> Butanal + H+ + Nicotinamide adenine dinucleotide - reduced  (cytosol)
   Genes: WP_013171607.1

26. Allantoate amidohydrolase (ALLTAMH), EC 3.5.3.9
   Allantoate + 2 H+ + 2 H2O => CO2 + 2 Ammonium + (-)-Ureidoglycolate  (cytosol)
   Genes: WP_013171549.1

27. N-acetyl-D-mannosamine kinase (AMANK), EC 2.7.1.60
   N-Acetyl-D-mannosamine + ATP => N-Acetyl-D-mannosamine 6-phosphate + ADP + H+  (cytosol)
   Genes: WP_013172032.1

28. L-fucose isomerase (ARABDI), EC 5.3.1.3
   D Arabinose <=> D-Ribulose  (cytosol)
   Genes: WP_013172753.1

29. L-arabinose isomerase (ARAI), EC 5.3.1.4
   L-Arabinose <=> L-Ribulose  (cytosol)
   Genes: WP_013171312.1

30. L-ribulokinase (L-ribulose) (RBK_L1), EC 2.7.1.16
   ATP + L-Ribulose => ADP + H+ + L-Ribulose 5-phosphate  (cytosol)
   Genes: WP_013171311.1

31. L-ribulose-phosphate 4-epimerase (RBP4E), EC 5.1.3.4
   L-Ribulose 5-phosphate <=> D-Xylulose 5-phosphate  (cytosol)
   Genes: WP_013171310.1

32. 6-phospho-beta-glucosidase (BGLA1)
   H2O + 6pgg c => D-Glucose 6-phosphate + D-Glucose  (cytosol)
   Genes: WP_013171159.1

33. 3,5-cyclic-nucleotide phosphodiesterase (CDGUNPD)
   H2O + Cyclic diguanosine monophosphate => H+ + 5-Phosphoguanylyl(3->5)guanosine  (cytosol)
   Genes: WP_013171196.1 or WP_013171400.1 or WP_013171626.1 or WP_013171630.1 or WP_013171797.1 or WP_013171849.1 or WP_013172001.1 or WP_013172101.1 or WP_013172526.1 or WP_013173763.1 or WP_083769618.1

34. Cytidine hydrolase (CYTDH), EC 3.2.2.8
   Cytidine + H2O => Cytosine + D-Ribose  (cytosol)
   Genes: WP_013174011.1

35. 2-dehydro-3-deoxygluconokinase (DDGLK), EC 2.7.1.45
   2-Dehydro-3-deoxy-D-gluconate + ATP => 2-Dehydro-3-deoxy-D-gluconate 6-phosphate + ADP + H+  (cytosol)
   Genes: WP_013171425.1

36. Deoxyribokinase (DRBK), EC 2.7.1.15
   ATP + Deoxyribose => 2-Deoxy-D-ribose 5-phosphate + ADP + H+  (cytosol)
   Genes: WP_013171856.1

37. Deoxyribose-phosphate aldolase (DRPA), EC 4.1.2.4
   2-Deoxy-D-ribose 5-phosphate => Acetaldehyde + Glyceraldehyde 3-phosphate  (cytosol)
   Genes: WP_013171709.1

38. Aldehyde dehydrogenase (acetaldehyde, NAD) (ALDD2x), EC 1.2.1.5
   Acetaldehyde + H2O + Nicotinamide adenine dinucleotide => Acetate + 2 H+ + Nicotinamide adenine dinucleotide - reduced  (cytosol)
   Genes: WP_013172981.1

39. Tagatose-bisphosphate aldolase (TGBPA), EC 4.1.2.40
   D-Tagatose 1,6-biphosphate <=> Dihydroxyacetone phosphate + Glyceraldehyde 3-phosphate  (cytosol)

40. Phosphopentomutase 2 (deoxyribose) (PPM2), EC 5.4.2.7
   2-Deoxy-D-ribose 1-phosphate <=> 2-Deoxy-D-ribose 5-phosphate  (cytosol)
   Genes: WP_013173125.1

41. Beta-fructofuranosidase (FFSD), EC 3.2.1.26
   H2O + Sucrose 6-phosphate => D-Fructose + D-Glucose 6-phosphate  (cytosol)
   Genes: WP_013174125.1

42. Fructose-1-phosphate kinase (FRUK), EC 2.7.1.56
   ATP + D-Fructose 1-phosphate => ADP + D-Fructose 1,6-bisphosphate + H+  (cytosol)
   Genes: WP_013171877.1

43. A-galactosidase (melibiose) (GALS3), EC 3.2.1.22
   H2O + Melibiose => D-Galactose + D-Glucose  (cytosol)
   Genes: WP_013171386.1 or WP_013172011.1

44. Galactokinase (GALKr), EC 2.7.1.6
   ATP + D-Galactose <=> ADP + Alpha-D-Galactose 1-phosphate + H+  (cytosol)
   Genes: WP_013171387.1

45. UDPglucose--hexose-1-phosphate uridylyltransferase (UGLT), EC 2.7.7.12
   Alpha-D-Galactose 1-phosphate + UDPglucose <=> D-Glucose 1-phosphate + UDPgalactose  (cytosol)

46. UDPglucose 4-epimerase (UDPG4E), EC 5.1.3.2
   UDPglucose <=> UDPgalactose  (cytosol)
   Genes: WP_013171388.1 or WP_013173609.1 or WP_013173938.1 or WP_013174179.1

47. Galactitol-1-phosphate dehydrogenase (GLTPD), EC 1.1.1.251, 1.1.1.
   Galactitol 1-phosphate + Nicotinamide adenine dinucleotide <=> H+ + Nicotinamide adenine dinucleotide - reduced + D-Tagatose 6-phosphate  (cytosol)

48. Phosphofructokinase (PFK_2), EC 2.7.1.56
   ATP + D-Tagatose 6-phosphate => ADP + H+ + D-Tagatose 1,6-biphosphate  (cytosol)
   Genes: WP_013172285.1 or WP_013172934.1

49. Hydroxypyruvate reductase (NADH) (HPYRRx), EC 1.1.1.81
   H+ + Hydroxypyruvate + Nicotinamide adenine dinucleotide - reduced => (R)-Glycerate + Nicotinamide adenine dinucleotide  (cytosol)
   Genes: WP_013172110.1 or WP_013173772.1

50. Hydroxypyruvate reductase (NADPH) (HPYRRy), EC 1.1.1.81
   H+ + Hydroxypyruvate + Nicotinamide adenine dinucleotide phosphate - reduced => (R)-Glycerate + Nicotinamide adenine dinucleotide phosphate  (cytosol)
   Genes: WP_013172110.1 or WP_013173772.1

51. Ketoinositol reductase (INOSR)
   Myo-Inositol + Nicotinamide adenine dinucleotide phosphate <=> H+ + Nicotinamide adenine dinucleotide phosphate - reduced + 2-Inosose  (cytosol)
   Genes: WP_013172932.1

52. B-galactosidase (LACZ), EC 3.2.1.23
   H2O + Lactose => D-Galactose + D-Glucose  (cytosol)
   Genes: WP_013174111.1 or WP_041582160.1

53. Maltodextrin glucosidase (maltoheptaose) (MLTG5), EC 3.2.1.20
   H2O + Maltoheptaose => D-Glucose + Maltohexaose  (cytosol)
   Genes: WP_013172011.1

54. Maltodextrin glucosidase (maltohexaose) (MLTG4), EC 3.2.1.20
   H2O + Maltohexaose => D-Glucose + Maltopentaose  (cytosol)
   Genes: WP_013172011.1

55. Maltodextrin glucosidase (maltopentaose) (MLTG3), EC 3.2.1.74
   H2O + Maltopentaose => D-Glucose + Maltotetraose  (cytosol)
   Genes: WP_013172011.1

56. Maltodextrin glucosidase (maltotetraose) (MLTG2)
   H2O + Maltotetraose => D-Glucose + Maltotriose  (cytosol)
   Genes: WP_013172011.1

57. Maltodextrin glucosidase (maltotriose) (MLTG1), EC 3.2.1.20
   H2O + Maltotriose => D-Glucose + Maltose  (cytosol)
   Genes: WP_013172011.1

58. Maltose trehalose isomerase (MTI), EC 5.4.99.16
   Trehalose <=> Maltose  (cytosol)
   Genes: WP_013173160.1

59. Methylmalonyl-CoA decarboxylase (MMCD), EC 4.1.1.9
   H+ + (S)-Methylmalonyl-CoA => CO2 + Propanoyl-CoA  (cytosol)

60. Pyruvate synthase (POR3b)
   2-Oxobutanoate + Coenzyme A + Ferredoxin (oxidized form 4:2) <=> CO2 + H+ + Propanoyl-CoA + Ferredoxin (reduced form 4:2)  (cytosol)

61. 4-methyl-2-oxopentaoate dehydrogenase (ferredoxin) (VOR1b)
   4-Methyl-2-oxopentanoate + Coenzyme A + Ferredoxin (oxidized form 4:2) <=> CO2 + H+ + Isovaleryl-CoA + Ferredoxin (reduced form 4:2)  (cytosol)

62. Phosphate acetyltransferase (PTA2), EC 2.3.1.8
   Phosphate + Propanoyl-CoA => Coenzyme A + Propanoyl phosphate  (cytosol)
   Genes: WP_013174107.1

63. Propionate kinase (PPAKr), EC 2.7.2.15
   ADP + Propanoyl phosphate <=> ATP + Propionate (n-C3:0)  (cytosol)
   Genes: WP_013172270.1

64. Phosphoglycolate phosphatase (PGLYCP), EC 3.1.3.18
   2-Phosphoglycolate + H2O => Glycolate + Phosphate  (cytosol)
   Genes: WP_013172035.1

65. Phosphomannomutase (PMANM), EC 5.4.2.8
   D-Mannose 1-phosphate <=> D-Mannose 6-phosphate  (cytosol)
   Genes: WP_013173463.1

66. Mannose 6-phosphate phosphatase (MN6PP)
   H2O + D-Mannose 6-phosphate => D-Mannose + Phosphate  (cytosol)
   Genes: WP_013172109.1 or WP_013173133.1

67. Hexokinase (D-mannose:ATP) (HEX4), EC 2.7.1.7
   ATP + D-Mannose => ADP + H+ + D-Mannose 6-phosphate  (cytosol)

68. Sucrose hydrolyzing enzyme (SUCR), EC 3.2.1.48
   H2O + Sucrose => D-Fructose + D-Glucose  (cytosol)

69. Uridine hydrolase (URIH), EC 3.2.2.3
   H2O + Uridine => D-Ribose + Uracil  (cytosol)
   Genes: WP_013174011.1

70. Xylose isomerase (XYLI1), EC 5.3.1.5
   D-Xylose <=> D-Xylulose  (cytosol)
   Genes: WP_013173730.1

71. Xylulokinase (XYLK), EC 2.7.1.17
   ATP + D-Xylulose => ADP + H+ + D-Xylulose 5-phosphate  (cytosol)
   Genes: WP_013173729.1 or WP_083769611.1

72. L-xylulokinase (XYLK2), EC 2.7.1.53
   ATP + L-Xylulose => ADP + H+ + L-Xylulose 5-phosphate  (cytosol)

73. L-xylulose 5-phosphate 3-epimerase (X5PL3E), EC 5.1.3.22
   L-Xylulose 5-phosphate => L-Ribulose 5-phosphate  (cytosol)
   Genes: WP_013171310.1